D-gluconate degradation in Mucor circinelloides 1006PhL

Class: Carbohydrate acid metabolism. Proteins placed by automatic annotation (unreviewed entries).

Member: gluconokinase (EC 2.7.1.12). Genes: HMPREF1544_00870 (S2JPP3)
  D-gluconate + ATP = 6-phospho-D-gluconate + ADP + H(+) [RHEA:19433]
